Protein homeostasis > ubiquitin-proteasome system > ubiquitin-fold protein deconjugation > RUB deconjugation > COP9 signalosome complex > component CSN6
Triticum dicoccoides, MapMan bin assignment (PLAZA 5.0)

Identifier: 19.2.3.3.1.6
Parent bin: Protein homeostasis > ubiquitin-proteasome system > ubiquitin-fold protein deconjugation > RUB deconjugation > COP9 signalosome complex

Genes assigned to this bin (2):
- LOC119329965 (COP9 signalosome complex subunit 6-like)
- LOC119337672 (COP9 signalosome complex subunit 6-like)
